A KEGG organism pathway
Organism: Streptomyces calvus (Prokaryotes > Bacteria > Actinomycetota > Streptomyces)
Projected from a reference pathway through KEGG orthologs, so not all of it need apply to this organism.

[Reactions]
- OPC8-CoA => trans-2-Enoyl-OPC8-CoA. OPC8-CoA + FAD <=> trans-2-Enoyl-OPC8-CoA + FADH2 (R07888, EC 1.3.3.6). Catalysed by acyl-CoA oxidase: CD934_18120.
- 3-Oxo-OPC8-CoA => OPC6-CoA. OPC6-CoA + Acetyl-CoA <=> CoA + 3-Oxo-OPC8-CoA (R07891, EC 2.3.1.16). Catalysed by acetyl-CoA acyltransferase: CD934_06450, CD934_29160.
- OPC6-CoA => trans-2-Enoyl-OPC6-CoA. OPC6-CoA + FAD <=> trans-2-Enoyl-OPC6-CoA + FADH2 (R07892, EC 1.3.3.6). Catalysed by acyl-CoA oxidase: CD934_18120.
- 3-Oxo-OPC6-CoA => OPC4-CoA. OPC4-CoA + Acetyl-CoA <=> CoA + 3-Oxo-OPC6-CoA (R07895, EC 2.3.1.16). Catalysed by acetyl-CoA acyltransferase: CD934_06450, CD934_29160.
- OPC4-CoA => trans-2-Enoyl-OPC4-CoA. OPC4-CoA + FAD <=> trans-2-Enoyl-OPC4-CoA + FADH2 (R07896, EC 1.3.3.6). Catalysed by acyl-CoA oxidase: CD934_18120.
- 3-Oxo-OPC4-CoA => (+)-7-Isojasmonic acid CoA. (+)-7-Isojasmonic acid CoA + Acetyl-CoA <=> CoA + 3-Oxo-OPC4-CoA (R07899, EC 2.3.1.16). Catalysed by acetyl-CoA acyltransferase: CD934_06450, CD934_29160.

The pathway described above: alpha-Linolenic acid metabolism - Streptomyces calvus
KEGG pathway sast00592
Class: Metabolism > Lipid metabolism
